# beta-Lactam resistance - Treponema brennaborense
KEGG pathway tbe01501
Organism: Treponema brennaborense (Prokaryotes > Bacteria > Spirochaetota > Treponema)
Genes are placed on KEGG's reference pathway by orthology. The organism may not use every step.
Only part of this genome's gene assignments is listed here.
Class: Human Diseases > Drug resistance: antimicrobial

## Interactions and regulation (reference wiring, genes placed by orthology)
- beta-Lactam antibiotics inhibits Trebr_1356 [mrdA] and Trebr_0217 [acrA].

## Genes
- Trebr_1911: glycoside hydrolase family 3 domain protein [K01207; EC 3.2.1.52]
- Trebr_2205: glycoside hydrolase family 3 domain protein [K01207; EC 3.2.1.52]
- Trebr_0217: efflux transporter, RND family, MFP subunit [K03585]
- Trebr_1356: penicillin-binding protein 2 [K05515; EC 3.4.16.4]
